L-homocysteine biosynthesis in Drosophila busckii

Class: Amino-acid biosynthesis. Proteins placed by automatic annotation (unreviewed entries).

Sub-pathway: L-homocysteine from S-adenosyl-L-homocysteine
Step 1 of 1: adenosylhomocysteinase (EC 3.13.2.1). Genes: Dbus_chr3Lg1862 (A0A0M4EFH0), Dbus_chr3Rg2635 (A0A0M4ESV0), Dbus_chrXg974 (A0A0M5JDP9)
  S-adenosyl-L-homocysteine + H2O = L-homocysteine + adenosine [RHEA:21708]
